Organism: Crenobacter intestini. Proteins placed by automatic annotation (unreviewed entries).

Sub-pathway: S-adenosyl-L-methionine from L-methionine
Step 1 of 1: methionine adenosyltransferase (EC 2.5.1.6). Genes: metK (E5K04_05880, A0A4T0UZP5)
  L-methionine + ATP + H2O = S-adenosyl-L-methionine + phosphate + diphosphate [RHEA:21080]

Pathway: S-adenosyl-L-methionine biosynthesis (amino-acid biosynthesis) in Crenobacter intestini.
